Organism: Methylobacterium variabile. Proteins placed by automatic annotation (unreviewed entries).

Other members. Genes: efp (VQ02_08905, A0A0J6T1T4)

Pathway: polypeptide chain elongation (protein biosynthesis) in Methylobacterium variabile.
